EMBL GEMs Corynebacterium resistens DSM 45100: 4 hydroxyphenylacetate catabolism
Organism: Corynebacterium resistens DSM 45100
4 reactions and 2 genes.
The model file names no subsystems; reactions are grouped by the subsystem or pathway that their identifiers have in BiGG, VMH, KEGG or MetaCyc, so a group may be only a fragment of its pathway.

1. 4 hydroxyphenylacetate 3 monooxygenase FADH2, EC 1.14.14.9
   FADH2 + O2 + 4-Hydroxyphenylacetate => FAD + H2O + 3-4-Dihydroxyphenylacetate  (cytosol)
   Genes: WP_013887596.1

2. 3 4 dihydroxyphenylacetate 2 3 dioxygenase, EC 1.13.11.15
   O2 + 3-4-Dihydroxyphenylacetate => H+ + 2-Hydroxy-5-carboxymethylmuconate-Semialdehyde  (cytosol)

3. 4 carboxy 2 hydroxymuconate 6 semialdehyde dehydrogenase, EC 1.2.1.60
   H2O + NAD+ + 2-Hydroxy-5-carboxymethylmuconate-Semialdehyde => 2 H+ + NADH + 5-Carboxymethyl-2-hydroxymuconate  (cytosol)

4. 5 carboxy 2 oxohept 3 enedioate decarboxylation
   H+ + 5-Carboxy-2-oxohept-3-enedioate => CO2 + 2-Hydroxyhepta-2-4-dienedioate  (cytosol)
   Genes: WP_084767593.1